L-kynurenine degradation in Salinicoccus sediminis

Class: Amino-acid degradation. Proteins placed by automatic annotation (unreviewed entries).

Sub-pathway: L-alanine and anthranilate from L-kynurenine
Step 1 of 1: kynureninase (EC 3.7.1.3). Genes: kynU (WN59_11370, A0A0M2SGF4)
  L-kynurenine + H2O = anthranilate + L-alanine + H(+) [RHEA:16813]
  3-hydroxy-L-kynurenine + H2O = 3-hydroxyanthranilate + L-alanine + H(+) [RHEA:25143]
